EMBL GEMs Brevinema andersonii ATCC 43811, a genome-scale metabolic model of Brevinema andersonii ATCC 43811: subsystems with one or two reactions
The model file names no subsystems; reactions are grouped by the subsystem or pathway that their identifiers have in BiGG, VMH, KEGG or MetaCyc, so a group may be only a fragment of its pathway.

1. 3 Hydroxyacyl ACPCoA Transacylase
   (R)-3-Hydroxydecanoyl-[acyl-carrier protein] + CoA <=> Acyl carrier protein + (R)-Hydroxydecanoyl-CoA  (cytosol)
2. 3R  3 Hydroxyacyl CoANADP oxidoreductase, EC 1.1.1.36
   3-Oxodecanoyl-CoA + H+ + NADPH <=> NADP+ + (R)-Hydroxydecanoyl-CoA  (cytosol)
   Genes: WP_092319889.1
Subsystem: PHAs Metabolism

1. 3-oxoadipate CoA-transferase, EC 2.8.3.6
   Succinyl-CoA + 3-Oxoadipate => 3-Oxoadipyl-CoA + Succinate  (cytosol)
Subsystem: Aromatic Compounds Degradation, B Ketoadipate pathway

1. 3-oxoadipyl-CoA thiolase, EC 2.3.1.174
   CoA + 3-Oxoadipyl-CoA => Acetyl-CoA + Succinyl-CoA  (cytosol)
   Genes: WP_092317674.1
Subsystem: Benzoate degradation

1. Acetolactate decarboxylase, EC 4.1.1.5
   (S)-2-Acetolactate + H+ => CO2 + R Acetoin  (cytosol)
Subsystem: Carbohydrate Metabolism

1. Acetolactate synthase, EC 2.2.1.6
   H+ + 2 Pyruvate => (S)-2-Acetolactate + CO2  (cytosol)
   Genes: WP_092319406.1
2. L-threonine deaminase, EC 4.3.1.19
   L-Threonine => 2-Oxobutanoate + Ammonium  (cytosol)
   Genes: WP_092319217.1
Subsystem: Valine, leucine, and isoleucine metabolism

1. Acyl-CoA dehydrogenase (butanoyl-CoA), EC 1.3.99.2
   Crotonoyl-CoA + H+ + NADH => Butanoyl-CoA + NAD+  (cytosol)
   Genes: WP_092319774.1
2. Acyl-CoA dehydrogenase (hexanoyl-CoA), EC 1.3.1.44
   H+ + Trans-Hex-2-enoyl-CoA + NADH => Hexanoyl-CoA (n-C6:0CoA) + NAD+  (cytosol)
   Genes: WP_092319774.1
Subsystem: Fatty Acid Degradation

1. Acetyl-CoA synthase (propionate), EC 6.2.1.17
   ATP + CoA + Propionate (n-C3:0) => AMP + Propanoyl-CoA + Diphosphate  (cytosol)
Subsystem: Propanoate metabolism

1. Acetoin dehydrogenase
   CoA + NAD+ + R Acetoin => Acetaldehyde + Acetyl-CoA + H+ + NADH  (cytosol)
Subsystem: Alternate Carbon, Butanediol Metabolism

1. Deoxycytidine kinase, EC 2.7.1.145, 2.7.1.213, 2.7.1.74
   ATP + Deoxycytidine => ADP + DCMP + H+  (cytosol)
Subsystem: Nucleotides and nucleic acids

1. Adenylate kinase (d form)
   DAMP + DATP <=> 2 DADP  (cytosol)
   Genes: WP_092317225.1
Subsystem: Nucleotides

1. Phosphoribosylaminoimidazole carboxylase, EC 4.1.1.21
   5-amino-1-(5-phospho-D-ribosyl)imidazole + CO2 <=> 5-amino-1-(5-phospho-D-ribosyl)imidazole-4-carboxylate + H+  (cytosol)
Subsystem: IMP Biosynthesis

1. Aldehyde dehydrogenase (indole-3-acetaldehyde, NAD), EC 1.2.1.3
   H2O + NAD+ + Indole 3 acetaldehyde => 2 H+ + NADH + Indole 3 acetate  (cytosol)
   Genes: WP_092318055.1
2. Tryptophan transaminase, EC 2.6.1.27
   2-Oxoglutarate + L-Tryptophan <=> L-Glutamate + Indolepyruvate  (cytosol)
   Genes: WP_092319072.1
Subsystem: Tryptophan metabolism

1. Amylose hydrolysis by alpha-1,4-amylase
   199 H2O + Amylose (n=300 repeat units, alpha-1,4-glc) => 100 D-Glucose + 100 Maltose  (extracellular space)
   Genes: WP_092320034.1
Subsystem: Starch metabolism

1. L-arginine transport via ABC system, EC 3.6.3.21
   ATP [cytosol] + H2O [cytosol] + L-Arginine [extracellular space] => ADP [cytosol] + L-Arginine [cytosol] + H+ [cytosol] + Phosphate [cytosol]
   Genes: WP_092319671.1 and WP_092319673.1 and WP_092319675.1
Subsystem: ATP-driven transport

1. Beta-glucoside kinase
   ATP + H2O + Cellobiose => ADP + D-Glucose 6-phosphate + D-Glucose + H+  (cytosol)
   Genes: WP_092319197.1
2. Alpha glucosidase, EC 3.2.1.20
   H2O + Maltose => 2 D-Glucose  (cytosol)
   Genes: WP_092319245.1
Subsystem: Starch and sucrose metabolism

1. Celluase
   2 H2O + Cellulose (n=6 repeating units) => 3 Cellobiose  (cytosol)
Subsystem: Cellulose Metabolism

1. Chorismate transport inout via proton symport
   H+ [extracellular space] + Chorismate [extracellular space] <=> Chorismate [cytosol] + H+ [cytosol]
Subsystem: Secondary transporters

1. L-cysteine, EC 4.2.1.22
   Hydrogen sulfide + L-Serine => L-Cysteine + H2O  (cytosol)
Subsystem: Glycine, serine and threonine metabolism

1. Decaprenyl synthase, EC 2.5.1.91
   Farnesyl diphosphate + 7 Isopentenyl diphosphate => 7 Diphosphate + All trans Decaprenyl diphosphate  (cytosol)
   Genes: WP_092318947.1
2. Undecaprenyl-diphosphate synthase
   Isopentenyl diphosphate + All trans Decaprenyl diphosphate => Diphosphate + Undecaprenyl diphosphate  (cytosol)
   Genes: WP_092318947.1
Subsystem: Polyprenyl Metabolism

1. D-Glyceraldehyde dehydrogenase, EC 1.2.1.3
   D-Glyceraldehyde + H2O + NAD+ => (R)-Glycerate + 2 H+ + NADH  (cytosol)
   Genes: WP_092318055.1
Subsystem: Glycerolipid metabolism

1. Glycerate kinase, EC 2.7.1.31
   ATP + (R)-Glycerate => 3-Phospho-D-glycerate + ADP + H+  (cytosol)
Subsystem: Glyoxylate Metabolism

1. Glycogen hydrolysis by samylases
   1124 H2O + Glycogen (n=1500 repeat units) (glc alpha 1,4/6 glc) => 750 D-Glucose + 375 Maltose  (extracellular space)
   Genes: WP_092320034.1
Subsystem: Glycogen Metabolism

1. HCO3 equilibration reaction, EC 4.2.1.1
   CO2 + H2O <=> H+ + Bicarbonate  (cytosol)
   Genes: none (spontaneous)
Subsystem: Butanoate metabolism

1. B-ketoacyl synthetase (palmitate, n-C16:0), EC 2.3.1.85
   Acetyl-CoA + 20 H+ + 7 Malonyl-CoA + 14 NADPH => 7 CO2 + 8 CoA + 6 H2O + Hexadecanoate (n-C16:0) + 14 NADP+  (cytosol)
   Genes: WP_092317814.1 and WP_092317826.1
Subsystem: Fatty acid elongation

1. Mannose 1 phosphate guanylyltransferase, EC 2.7.7.13
   GTP + H+ + D-Mannose 1-phosphate => GDP-D-mannose + Diphosphate  (cytosol)
   Genes: WP_092317388.1
Subsystem: Fructose and mannose metabolism

1. Malate dehydrogenase, EC 1.1.1.37
   L-Malate + NAD+ <=> H+ + NADH + Oxaloacetate  (cytosol)
   Genes: WP_092319939.1
Subsystem: Citric Acid Cycle

1. 2C-methyl-D-erythritol 2,4 cyclodiphosphate dehydratase
   2-C-methyl-D-erythritol 2,4-cyclodiphosphate + H+ + Ferredoxin (reduced form 4:2) => 1-hydroxy-2-methyl-2-(E)-butenyl 4-diphosphate + H2O + Ferredoxin (oxidized form 4:2)  (cytosol)
   Genes: WP_092318581.1
2. Phosphopantothenate-cysteine ligase, EC 6.3.2.5
   D-4'-Phosphopantothenate + CTP + L-Cysteine => N-((R)-4-Phosphopantothenoyl)-L-cysteine + CDP + H+ + Phosphate  (cytosol)
Subsystem: Vitamins and Cofactor Biosynthesis

1. L methionine S oxide reductase  trdrd, EC 1.8.4.13, 1.8.4.14
   Reduced thioredoxin + L Methionine S oxide => H2O + L-Methionine + Oxidized thioredoxin  (cytosol)
   Genes: WP_092317779.1
2. L methionine S oxide reductase  H2O2
   Hydrogen peroxide + L-Methionine => H2O + L Methionine S oxide  (cytosol)
   Genes: WP_092317779.1
Subsystem: Amino acids and related molecules

1. Myo Inositol 1 phosphate synthase, EC 5.5.1.4
   D-Glucose 6-phosphate => 1D-myo-Inositol 1-phosphate  (cytosol)
Subsystem: Inositol phosphate metabolism

1. NAD:FAD oxidoreductase
   FADH2 + 2 NAD+ + Ferredoxin (reduced form 4:2) <=> FAD + 2 NADH + Ferredoxin (oxidized form 4:2)  (cytosol)
   Genes: WP_092319776.1 and WP_092319778.1
Subsystem: Energy Metabolism

1. Nucleoside-triphosphatase (ATP), EC 3.6.4.9
   ATP + H2O => ADP + H+ + Phosphate  (cytosol)
   Genes: WP_092318679.1 or WP_092318707.1 or WP_092319412.1
2. ATP maintenance requirement, EC 3.6.1.15, 3.6.1.3, 3.6.1.5
   ATP + H2O => ADP + H+ + Phosphate  (cytosol)
   Genes: none (spontaneous)
Subsystem: Biomass and maintenance functions

1. NTRARz
   Nitrate + Reduced thioredoxin => H2O + Nitrite + Oxidized thioredoxin  (cytosol)
   Genes: WP_092316960.1
Subsystem: Nitrite metabolism

1. Ornithine transacetylase, EC 2.3.1.35
   N2-Acetyl-L-ornithine + L-Glutamate <=> N-Acetyl-L-glutamate + Ornithine  (cytosol)
   Genes: WP_092318019.1 or WP_092318040.1
2. Phenylacetate-CoA ligase (indoleacetate)
   ATP + CoA + Indole 3 acetate => AMP + Diphosphate + S-2-(indol-3-yl)acetyl-CoA  (cytosol)
Subsystem: Amino Acid Metabolism

1. PAPSSH, EC 3.6.2.2
   H2O + 3'-Phosphoadenylyl sulfate => 2 H+ + Adenosine 3',5'-bisphosphate + Sulfate  (cytosol)
2. Thiosulfate Reductase, EC 2.8.1.3
   2 Reduced glutathione + Thiosulfate <=> Oxidized glutathione + Hydrogen sulfide + Sulfite  (cytosol)
Subsystem: Sulfur metabolism

1. Pyruvate carboxylase, EC 6.4.1.1
   ATP + Bicarbonate + Pyruvate => ADP + H+ + Oxaloacetate + Phosphate  (cytosol)
   Genes: WP_092319703.1
Subsystem: TCA cycle

1. PDH2
   CoA + FMN + H+ + Pyruvate => Acetyl-CoA + CO2 + Reduced FMN  (cytosol)
Subsystem: Glycolysis

1. Inorganic diphosphatase, EC 3.6.1.1
   H2O + Diphosphate => H+ + 2 Phosphate  (cytosol)
   Genes: WP_092317074.1
2. Inorganic triphosphatase, EC 3.6.1.25
   H2O + Inorganic triphosphate => H+ + Phosphate + Diphosphate  (cytosol)
   Genes: WP_092317074.1
Subsystem: Anaplerotic Reactions

1. Phosphoribosylpyrophosphate synthetase, EC 2.7.6.1
   ATP + Alpha-D-Ribose 5-phosphate <=> AMP + H+ + 5-Phospho-alpha-D-ribose 1-diphosphate  (cytosol)
   Genes: WP_092319450.1
Subsystem: Histidine metabolism

1. Phosphoribulokinase, EC 2.7.1.19
   ATP + D-Ribulose 5-phosphate => ADP + H+ + D-Ribulose 1,5-bisphosphate  (cytosol)
   Genes: WP_092317404.1
Subsystem: Calvin cycle/Pentose phosphate pathway

1. Pyridoxine oxidase, EC 1.4.3.5
   O2 + Pyridoxine => Hydrogen peroxide + Pyridoxal  (cytosol)
Subsystem: Vitamin B6 metabolism

1. Ribulose-bisphosphate carboxylase, EC 4.1.1.39
   O2 + D-Ribulose 1,5-bisphosphate => 2-Phosphoglycolate + 3-Phospho-D-glycerate + 2 H+  (cytosol)
Subsystem: Carbon fixation

1. Serine-pyruvate aminotransferase, EC 2.6.1.51
   Pyruvate + L-Serine <=> L-Alanine + Hydroxypyruvate  (cytosol)
   Genes: WP_092317623.1
Subsystem: Alanine, aspartate and glutamate metabolism

1. Serine-glyoxilate aminotransferase, EC 2.6.1.45
   Glyoxylate + L-Serine <=> Glycine + Hydroxypyruvate  (cytosol)
   Genes: WP_092317623.1
Subsystem: Glyoxylate and dicarboxylate metabolism

1. Succinate transport via ABC system
   ATP [cytosol] + H2O [cytosol] + Succinate [extracellular space] => ADP [cytosol] + H+ [cytosol] + Phosphate [cytosol] + Succinate [cytosol]
   Genes: WP_092319951.1
Subsystem: SUCC transport

1. Hydrogen peroxide reductase (thioredoxin), EC 1.11.1.16
   Hydrogen peroxide + Reduced thioredoxin => 2 H2O + Oxidized thioredoxin  (cytosol)
   Genes: WP_092317646.1 and WP_092319558.1
Subsystem: Cofactor and Prosthetic Group Metabolism

1. Thiaminase, EC 3.5.99.2
   H2O + Thiamin => 4-Amino-5-hydroxymethyl-2-methylpyrimidine + 4-Methyl-5-(2-hydroxyethyl)-thiazole + H+  (cytosol)
Subsystem: Thiamine metabolism

1. Thioredoxin reductase (NADPH), EC 1.8.1.9
   H+ + NADPH + Oxidized thioredoxin => NADP+ + Reduced thioredoxin  (cytosol)
   Genes: WP_092319006.1 or (WP_092319006.1 and WP_092319558.1)
Subsystem: Oxidative Phosphorylation

1. Toluene monooxygenase  pWW0, EC 1.14.13, 1.14.13.
   H+ + NADH + O2 + Toluene => H2O + NAD+ + Benzyl alcohol  (cytosol)
Subsystem: Aromatic Compounds Degradation, Toluene Pathway